MapMan bin: RNA biosynthesis > RNA polymerase II-dependent transcription > transcription termination
Species: Vanilla planifolia
Database: MapMan bin assignment (PLAZA 5.0)
Identifier: 15.3.6
Parent bin: RNA biosynthesis > RNA polymerase II-dependent transcription
Child terms with annotated genes: RNA biosynthesis > RNA polymerase II-dependent transcription > transcription termination > helicase (SEN1) (1); RNA biosynthesis > RNA polymerase II-dependent transcription > transcription termination > R-loop removal (11)

RNA biosynthesis > RNA polymerase II-dependent transcription > transcription termination > helicase (SEN1) (1):
HPP92_017101

RNA biosynthesis > RNA polymerase II-dependent transcription > transcription termination > R-loop removal (11):
- HPP92_000664
- HPP92_000682
- HPP92_002793
- HPP92_007976
- HPP92_011791
- HPP92_012858
- HPP92_022398
- HPP92_023527
- HPP92_024116
- HPP92_027514
- HPP92_027748
